# Cell cycle organisation > mitosis and meiosis > metaphase to anaphase transition > Anaphase-Promoting Complex/Cyclosome (APC/C)-dependent ubiquitination > APC/C E3 ubiquitin protein ligase complex > arc lamp subcomplex

Organism: Utricularia gibba
Source: MapMan bin assignment (PLAZA 5.0)

Cell cycle organisation > mitosis and meiosis > metaphase to anaphase transition > Anaphase-Promoting Complex/Cyclosome (APC/C)-dependent ubiquitination > APC/C E3 ubiquitin protein ligase complex > arc lamp subcomplex > component APC3 (2):
- unitig_62.g23581
- unitig_63.g29476

Cell cycle organisation > mitosis and meiosis > metaphase to anaphase transition > Anaphase-Promoting Complex/Cyclosome (APC/C)-dependent ubiquitination > APC/C E3 ubiquitin protein ligase complex > arc lamp subcomplex > component APC6 (1):
unitig_26.g9517

Cell cycle organisation > mitosis and meiosis > metaphase to anaphase transition > Anaphase-Promoting Complex/Cyclosome (APC/C)-dependent ubiquitination > APC/C E3 ubiquitin protein ligase complex > arc lamp subcomplex > component APC7 (1):
- unitig_26.g9058

Cell cycle organisation > mitosis and meiosis > metaphase to anaphase transition > Anaphase-Promoting Complex/Cyclosome (APC/C)-dependent ubiquitination > APC/C E3 ubiquitin protein ligase complex > arc lamp subcomplex > component APC8 (1):
unitig_0.g2210

Identifier: 13.3.3.1.1.2
Parent bin: Cell cycle organisation > mitosis and meiosis > metaphase to anaphase transition > Anaphase-Promoting Complex/Cyclosome (APC/C)-dependent ubiquitination > APC/C E3 ubiquitin protein ligase complex
Child terms with annotated genes: Cell cycle organisation > mitosis and meiosis > metaphase to anaphase transition > Anaphase-Promoting Complex/Cyclosome (APC/C)-dependent ubiquitination > APC/C E3 ubiquitin protein ligase complex > arc lamp subcomplex > component APC3 (2); Cell cycle organisation > mitosis and meiosis > metaphase to anaphase transition > Anaphase-Promoting Complex/Cyclosome (APC/C)-dependent ubiquitination > APC/C E3 ubiquitin protein ligase complex > arc lamp subcomplex > component APC6 (1); Cell cycle organisation > mitosis and meiosis > metaphase to anaphase transition > Anaphase-Promoting Complex/Cyclosome (APC/C)-dependent ubiquitination > APC/C E3 ubiquitin protein ligase complex > arc lamp subcomplex > component APC7 (1); Cell cycle organisation > mitosis and meiosis > metaphase to anaphase transition > Anaphase-Promoting Complex/Cyclosome (APC/C)-dependent ubiquitination > APC/C E3 ubiquitin protein ligase complex > arc lamp subcomplex > component APC8 (1)
